Pathway: Biosynthesis of various siderophores - Staphylococcus lloydii
KEGG pathway sllo00975
Organism: Staphylococcus lloydii (Prokaryotes > Bacteria > Bacilli > Staphylococcus)
The steps and any description are KEGG's general ones. This genome's genes are matched to them by orthology.
Class: Metabolism > Biosynthesis of other secondary metabolites

Staphyloferrin A biosynthesis, L-ornithine => staphyloferrin A (module M00876, complete in this genome):
1) L-Ornithine <=> D-Ornithine (R00672, EC 5.1.1.12). Catalysed by ornithine racemase: ISP08_03710.
2) D-Ornithine + Citrate => N5-Citryl-D-ornithine. D-Ornithine + Citrate + ATP <=> N5-Citryl-D-ornithine + AMP + Diphosphate (R12353, EC 6.3.2.58). Catalysed by D-ornithine---citrate ligase: ISP08_03695.
3) N5-Citryl-D-ornithine + Citrate => Staphyloferrin A. N5-Citryl-D-ornithine + Citrate + ATP <=> Staphyloferrin A + AMP + Diphosphate (R12354, EC 6.3.2.57). Catalysed by staphyloferrin A synthase: ISP08_03705.

Modules complete in this genome:
Staphyloferrin A biosynthesis, L-ornithine => staphyloferrin A (M00876)
